Organism: Mycolicibacterium obuense. Proteins placed by automatic annotation (unreviewed entries).

Other members. Genes: pup (WN67_22205, A0A0J6W708), pafA (WN67_22155, A0A0J6W905), prcA (WN67_22195, A0A0J6WBG9), prcB (WN67_22200, A0A0J6Z2Y2), WN67_22210 (A0A0M2JY88)

Pathway: proteasomal Pup-dependent pathway (protein degradation) in Mycolicibacterium obuense.
